Organism: Frisingicoccus caecimuris. Proteins placed by automatic annotation (unreviewed entries).

Sub-pathway: phenylpyruvate from prephenate
Step 1 of 1: prephenate dehydratase (EC 4.2.1.51); chorismate mutase (EC 5.4.99.5). Genes: EV212_11326 (A0A4R2LTT3)
  prephenate + H(+) = 3-phenylpyruvate + CO2 + H2O [RHEA:21648]
  chorismate = prephenate [RHEA:13897]

Pathway: L-phenylalanine biosynthesis (amino-acid biosynthesis) in Frisingicoccus caecimuris.
